Organism: Alkalilimnicola ehrlichii MLHE-1, genome GCF_000014785.1 (Gammaproteobacteria); 8 of 10 orthologous groups of one pathway present.

- AcoB, Pyruvate/2-oxoglutarate/acetoin dehydrogenase complex, dehydrogenase (E1) component, beta subunit (COG0022; EC 1.2.4.1): MLG_RS13125 (WP_011630329.1, 669 aa)
  N(6)-[(R)-lipoyl]-L-lysyl-[protein] + pyruvate + H(+) = N(6)-[(R)-S(8)-acetyldihydrolipoyl]-L-lysyl-[protein] + CO2
- AceF, Pyruvate/2-oxoglutarate dehydrogenase complex, dihydrolipoamide acyltransferase (E2) component (COG0508; EC 2.3.1.12): MLG_RS01350 (WP_011628021.1, 565 aa), MLG_RS01355 (WP_011628022.1, 593 aa), MLG_RS13120 (WP_011630328.1, 441 aa), MLG_RS13185 (WP_011630341.1, 422 aa)
  N(6)-[(R)-dihydrolipoyl]-L-lysyl-[protein] + acetyl-CoA = N(6)-[(R)-S(8)-acetyldihydrolipoyl]-L-lysyl-[protein] + CoA
- PorA, Pyruvate:ferredoxin oxidoreductase or related 2-oxoacid:ferredoxin oxidoreductase, alpha subunit (COG0674; EC 1.2.7.1): MLG_RS03595 (WP_011628446.1, 576 aa), MLG_RS04055 (WP_011628537.1, 628 aa)
  2 oxidized [2Fe-2S]-[ferredoxin] + pyruvate + CoA = 2 reduced [2Fe-2S]-[ferredoxin] + acetyl-CoA + CO2 + H(+)
- PorB, Pyruvate:ferredoxin oxidoreductase or related 2-oxoacid:ferredoxin oxidoreductase, beta subunit (COG1013; EC 1.2.7.1): MLG_RS03590 (WP_011628445.1, 281 aa), MLG_RS04050 (WP_011628536.1, 337 aa)
  2 oxidized [2Fe-2S]-[ferredoxin] + pyruvate + CoA = 2 reduced [2Fe-2S]-[ferredoxin] + acetyl-CoA + CO2 + H(+)
- PorG, Pyruvate:ferredoxin oxidoreductase or related 2-oxoacid:ferredoxin oxidoreductase, gamma subunit (COG1014; EC 1.2.7.1): MLG_RS03595 (WP_011628446.1, 576 aa), MLG_RS04055 (WP_011628537.1, 628 aa)
  2 oxidized [2Fe-2S]-[ferredoxin] + pyruvate + CoA = 2 reduced [2Fe-2S]-[ferredoxin] + acetyl-CoA + CO2 + H(+)
- AcoA, TPP-dependent pyruvate or acetoin dehydrogenase subunit alpha (COG1071; EC 1.2.4.1): MLG_RS13125 (WP_011630329.1, 669 aa)
  N(6)-[(R)-lipoyl]-L-lysyl-[protein] + pyruvate + H(+) = N(6)-[(R)-S(8)-acetyldihydrolipoyl]-L-lysyl-[protein] + CO2
- PorD, Pyruvate:ferredoxin oxidoreductase or related 2-oxoacid:ferredoxin oxidoreductase, delta subunit (COG1144; EC 1.2.7.1): MLG_RS01080 (WP_049753497.1, 417 aa), MLG_RS08485 (WP_011629401.1, 648 aa)
  2 oxidized [2Fe-2S]-[ferredoxin] + pyruvate + CoA = 2 reduced [2Fe-2S]-[ferredoxin] + acetyl-CoA + CO2 + H(+)
- AceE, Pyruvate dehydrogenase complex, dehydrogenase (E1) component (COG2609; EC 1.2.4.1): MLG_RS01345 (WP_011628020.1, 895 aa)
  N(6)-[(R)-lipoyl]-L-lysyl-[protein] + pyruvate + H(+) = N(6)-[(R)-S(8)-acetyldihydrolipoyl]-L-lysyl-[protein] + CO2
Not found in this genome: PflD (COG1882), PDC1 (COG3961)

Pathway or system: Pyruvate oxidation.
